Organism: Camphora micrantha. Proteins placed by automatic annotation (unreviewed entries).

Sub-pathway: (R)-mevalonate from acetyl-CoA
Step 2 of 3: hydroxymethylglutaryl-CoA synthase (EC 2.3.3.10). Genes: CKAN_00937100 (A0A3S5WGP2), CKAN_01653100 (A0A443PA17)
  acetoacetyl-CoA + acetyl-CoA + H2O = (3S)-3-hydroxy-3-methylglutaryl-CoA + CoA + H(+) [RHEA:10188]
Step 3 of 3: hydroxymethylglutaryl-CoA reductase (NADPH) (EC 1.1.1.34). Genes: CKAN_00683300 (A0A3S3M745), CKAN_00098900 (A0A443N2K7)
  (R)-mevalonate + 2 NADP(+) + CoA = (3S)-3-hydroxy-3-methylglutaryl-CoA + 2 NADPH + 2 H(+) [RHEA:15989]

Pathway: (R)-mevalonate biosynthesis (metabolic intermediate biosynthesis) in Camphora micrantha.
